# Enzyme classification > EC_6 ligases > EC_6.3 ligase forming carbon-nitrogen bond

Organism: Digitaria exilis
Source: MapMan bin assignment (PLAZA 5.0)

Genes assigned to this bin (3):
- Dexi2B01G0031380
- Dexi3A01G0006330
- Dexi2A01G0032600

Identifier: 50.6.3
Parent bin: Enzyme classification > EC_6 ligases
